A KEGG organism pathway
Organism: Macrococcus brunensis (Prokaryotes > Bacteria > Bacilli > Macrococcus)
Genes are placed on KEGG's reference pathway by orthology. The organism may not use every step.

Reactions
  L-Asparagine => L-Aspartate. L-Asparagine + H2O <=> L-Aspartate + Ammonia (R00485, EC 3.5.1.1). Catalysed by L-asparaginase: MGG13_06520.
  Glycine <=> L-Serine. 5,10-Methylenetetrahydrofolate + Glycine + H2O <=> Tetrahydrofolate + L-Serine (R00945, EC 2.1.2.1). Catalysed by glycine hydroxymethyltransferase: MGG13_09955.

Name of this pathway: Cyanoamino acid metabolism - Macrococcus brunensis
KEGG pathway mbru00460
Class: Metabolism > Metabolism of other amino acids
